Gut microbiome atlas model msp_0395: Lysine biosynthesis
Organism: Brachyspira sp. CAG:700 (metagenomic species pangenome msp_0395)
13 reactions.
The model file names no subsystems; reactions are grouped by the subsystem or pathway that their identifiers have in BiGG, VMH, KEGG or MetaCyc, so a group may be only a fragment of its pathway.

- 2-Oxoglutarate + L-2-Aminoadipate <-> L-Glutamate + 2-Oxoadipate in the cytosol. L-2-Aminoadipate:2-oxoglutarate aminotransferase (EC 2.6.1.39), no gene assigned.
- 2-Oxoglutarate + N-acetyl-LL-2,6-diaminopimelate <-> L-Glutamate + L-2-Acetamido-6-oxopimelate in the cytosol. Acetyl-L,L-diaminopimelate aminotransferase (EC 2.6.1.-), no gene assigned.
- 2-Oxoglutarate + N-Succinyl-L-2,6-diaminopimelate <-> L-Glutamate + N-Succinyl-L-2-amino-6-oxopimelate in the cytosol. N-Succinyl-L-2,6-diaminoheptanedioate:2-ocoglytarate (EC 2.6.1.17), no gene assigned.
- CoA + N-Succinyl-L-2-amino-6-oxopimelate -> H2O + Succinyl-CoA + tetrahydrodipicolinate in the cytosol. Succinyl-CoA:2,3,4,5-tetrahydropyridine-2,6-dicarboxylate (EC 2.3.1.117), no gene assigned.
- NAD + tetrahydrodipicolinate <-> NADH + H+ + Dihydrodipicolinate in the cytosol. 2,3,4,5-Tetrahydrodipicolinate:NAD+ oxidoreductase (EC 1.3.1.26), no gene assigned.
- NADP + tetrahydrodipicolinate <-> NADPH + H+ + Dihydrodipicolinate in the cytosol. 2,3,4,5-Tetrahydrodipicolinate:NADP+ oxidoreductase (EC 1.3.1.26), no gene assigned.
- H2O + Acetyl-CoA + tetrahydrodipicolinate <-> CoA + L-2-Acetamido-6-oxopimelate in the cytosol. Acetyl-CoA:L-2,3,4,5-tetrahydrodipicolinate N2-acetyltransferase (EC 2.3.1.89), no gene assigned.
- H2O + N-acetyl-LL-2,6-diaminopimelate -> Acetate + LL-2,6-Diaminopimelate in the cytosol. N6-Acetyl-LL-2,6-diaminoheptanedioate amidohydrolase (EC 3.5.1.47), no gene assigned.
- H2O + N-Succinyl-L-2,6-diaminopimelate <-> Succinate + LL-2,6-Diaminopimelate in the cytosol. N-Succinyl-LL-2,6-diaminoheptanedioate amidohydrolase (EC 3.5.1.18), no gene assigned.
- LL-2,6-Diaminopimelate <-> meso-2,6-Diaminopimelate in the cytosol. LL-2,6-Diaminoheptanedioate 2-epimerase (EC 5.1.1.7), no gene assigned.
- H+ + meso-2,6-Diaminopimelate -> CO2 + L-Lysine in the cytosol. meso-2,6-Diaminoheptanedioate carboxy-lyase (EC 4.1.1.20), no gene assigned.
- ATP + meso-2,6-Diaminopimelate + UDP-N-acetylmuramoyl-L-alanyl-D-glutamate -> ADP + Phosphate + H+ + UDP-N-acetylmuramoyl-L-alanyl-D-gamma-glutamyl-meso-2-6-diaminopimelate in the cytosol. UDP-N-acetylmuramoyl-L-alanyl-D-glutamate:meso-2,6- (EC 6.3.2.13), no gene assigned.
- ATP + Ala-Ala + UDP-N-acetylmuramoyl-L-alanyl-D-gamma-glutamyl-meso-2-6-diaminopimelate -> ADP + Phosphate + H+ + UDP-N-acetylmuramoyl-L-alanyl-D-glutamyl-6-carboxy-L-lysyl-D-alanyl- D-alanine in the cytosol. UDP-N-acetylmuramoyl-L-alanyl-D-glutamyl-meso-2,6- (EC 6.3.2.10, 6.3.2.15), no gene assigned.